# Cytoskeleton organisation > microfilament network > actin polymerisation > villin actin-crosslinking factor

Organism: Allium sativum
Source: MapMan bin assignment (PLAZA 5.0)

Genes assigned to this bin (9):
Asa3G03423, Asa7G05191, Asa6G00163, Asa1G01978, Asa1G03967, Asa6G01966, Asa6G00162, Asa2G03478, Asa3G01135

Identifier: 20.2.2.5
Parent bin: Cytoskeleton organisation > microfilament network > actin polymerisation
